Acetyl-CoA biosynthesis in Micromonospora echinaurantiaca

Class: Metabolic intermediate biosynthesis. Proteins placed by automatic annotation (unreviewed entries).

Sub-pathway: acetyl-CoA from acetate
Step 1 of 2: acetate kinase (EC 2.7.2.1). Genes: ackA (GA0070609_0297, A0A1C5GSC3)
  acetate + ATP = acetyl phosphate + ADP [RHEA:11352]
Step 2 of 2: phosphate acetyltransferase (EC 2.3.1.8). Genes: GA0070609_0298 (A0A1C5GSC1)
  acetyl-CoA + phosphate = acetyl phosphate + CoA [RHEA:19521]
